L-arabinose degradation via L-ribulose in Pelolinea submarina

Class: Carbohydrate degradation. Proteins placed by automatic annotation (unreviewed entries).

Sub-pathway: D-xylulose 5-phosphate from L-arabinose (bacterial route)
Step 1 of 3: L-arabinose isomerase (EC 5.3.1.4). Genes: araA (DFR64_2643, A0A347ZQ79)
  beta-L-arabinopyranose = L-ribulose [RHEA:14821]
Step 2 of 3: ribulokinase (EC 2.7.1.16). Genes: araB (DFR64_2645, A0A347ZQ77)
  D-ribulose + ATP = D-ribulose 5-phosphate + ADP + H(+) [RHEA:17601]
  L-ribulose + ATP = L-ribulose 5-phosphate + ADP + H(+) [RHEA:22072]
